Lanosterol biosynthesis in Scheffersomyces stipitis CBS 6054

Class: Terpene metabolism. Proteins placed by automatic annotation (unreviewed entries).

Sub-pathway: lanosterol from farnesyl diphosphate
Step 2 of 3: squalene monooxygenase (EC 1.14.14.17). Genes: ERG1 (PICST_75910, A3LQE6)
  squalene + reduced [NADPH--hemoprotein reductase] + O2 = (S)-2,3-epoxysqualene + oxidized [NADPH--hemoprotein reductase] + H2O + H(+) [RHEA:25282]
